Riboflavin biosynthesis in Sodiomyces alkalinus F11

Class: Cofactor biosynthesis. Proteins placed by automatic annotation (unreviewed entries).

Sub-pathway: 2-hydroxy-3-oxobutyl phosphate from D-ribulose 5-phosphate
Step 1 of 1: 3,4-dihydroxy-2-butanone-4-phosphate synthase (EC 4.1.99.12). Genes: SODALDRAFT_335671 (A0A3N2PPY8)
  D-ribulose 5-phosphate = (2S)-2-hydroxy-3-oxobutyl phosphate + formate + H(+) [RHEA:18457]

Sub-pathway: riboflavin from 2-hydroxy-3-oxobutyl phosphate and 5-amino-6-(D-ribitylamino)uracil
Step 1 of 2: 6,7-dimethyl-8-ribityllumazine synthase (EC 2.5.1.78). Genes: SODALDRAFT_281526 (A0A3N2PRK3)
  (2S)-2-hydroxy-3-oxobutyl phosphate + 5-amino-6-(D-ribitylamino)uracil = 6,7-dimethyl-8-(1-D-ribityl)lumazine + phosphate + 2 H2O + H(+) [RHEA:26152]
